EMBL GEMs Salipaludibacillus agaradhaerens DSM 8721: Glycolysis / Gluconeogenesis
Organism: Salipaludibacillus agaradhaerens DSM 8721
19 reactions and 26 genes.
The model file names no subsystems; reactions are grouped by the subsystem or pathway that their identifiers have in BiGG, VMH, KEGG or MetaCyc, so a group may be only a fragment of its pathway.

reaction | equation | compartment | EC | gene rule | PMID
ALCD2y: Alcohol dehydrogenase (ethanol, NADP) | Ethanol + NADP+ ⇌ Acetaldehyde + H+ + NADPH | cytosol | 1.1.1.1, 1.1.1.184, 1.1.1.2 | WP_078577971.1 or WP_078578291.1 | -
ENO: Enolase | D-Glycerate 2-phosphate ⇌ H2O + Phosphoenolpyruvate | cytosol | 4.2.1.11 | WP_078579199.1 | -
PYK: Pyruvate kinase | ADP + H+ + Phosphoenolpyruvate → ATP + Pyruvate | cytosol | 2.7.1.40 | WP_078579542.1 | -
LDH_L: L-lactate dehydrogenase | L-Lactate + NAD+ ⇌ H+ + NADH + Pyruvate | cytosol | 1.1.1.27 | WP_078577049.1 | -
PDH: Pyruvate dehydrogenase | CoA + NAD+ + Pyruvate → Acetyl-CoA + CO2 + NADH | cytosol | 2.3.1.12 | (WP_078576055.1 and WP_078576056.1 and WP_078576058.1) or (WP_078576053.1 and WP_078576055.1 and WP_078576056.1 and WP_078576058.1) | -
G6PI3: Glucose 6 phosphate isomerase | Beta D glucose 6 phosphate ⇌ D-Fructose 6-phosphate | cytosol | 5.3.1.9 | - | -
PFK: Phosphofructokinase | ATP + D-Fructose 6-phosphate → ADP + D-Fructose 1,6-bisphosphate + H+ | cytosol | 2.7.1.11 | WP_078576619.1 or WP_078577981.1 or WP_078579541.1 | -
FBA: Fructose-bisphosphate aldolase | D-Fructose 1,6-bisphosphate ⇌ Dihydroxyacetone phosphate + Glyceraldehyde 3-phosphate | cytosol | 4.1.2.13 | WP_078578920.1 | -
TPI: Triose-phosphate isomerase | Dihydroxyacetone phosphate ⇌ Glyceraldehyde 3-phosphate | cytosol | 5.3.1.1 | WP_078579197.1 | -
GAPD: Glyceraldehyde-3-phosphate dehydrogenase | Glyceraldehyde 3-phosphate + NAD+ + Phosphate ⇌ 3-Phospho-D-glyceroyl phosphate + H+ + NADH | cytosol | 1.2.1.59 | WP_078579195.1 | -
FBP: Fructose-bisphosphatase | D-Fructose 1,6-bisphosphate + H2O → D-Fructose 6-phosphate + Phosphate | cytosol | 3.1.3.11 | WP_078578923.1 or WP_078579297.1 | -
PGI: Glucose-6-phosphate isomerase | D-Glucose 6-phosphate ⇌ D-Fructose 6-phosphate | cytosol | 5.3.1.9 | WP_078579339.1 | -
GCCc: Glycine-cleavage complex | NAD+ + Dihydrolipolprotein → H+ + NADH + Lipoylprotein | cytosol | 1.8.1.4 | WP_078576058.1 | -
PGM: Phosphoglycerate mutase | D-Glycerate 2-phosphate ⇌ 3-Phospho-D-glycerate | cytosol | 5.4.2.12 | WP_078577563.1 | -
G6PP: Glucose-6-phosphate phosphatase | D-Glucose 6-phosphate + H2O → D-Glucose + Phosphate | cytosol | 3.1.3.9 | WP_078576035.1 or WP_078579847.1 | -
HEX1: Hexokinase (D-glucose:ATP) | ATP + D-Glucose → ADP + D-Glucose 6-phosphate + H+ | cytosol | 2.7.1.2 | WP_078577042.1 or WP_078578081.1 or WP_078579136.1 | -
GLCP: Glycogen phosphorylase | Glycogen + Phosphate → D-Glucose 1-phosphate | cytosol | - | - | -
GLGC: Glucose-1-phosphate adenylyltransferase | ATP + D-Glucose 1-phosphate + H+ → ADPglucose + Diphosphate | cytosol | 2.7.7.27 | WP_078579023.1 | -
GLCS1: Glycogen synthase (ADPGlc) | ADPglucose → ADP + Glycogen + H+ | cytosol | 2.4.1.21 | WP_078576842.1 | -